Organism: Danio rerio. Proteins placed by automatic annotation (unreviewed entries).

Sub-pathway: XMP from IMP
Step 1 of 1: IMP dehydrogenase (EC 1.1.1.205). Genes: impdh1a (B2GRR5), impdh1b (Q5RGV0), impdh2 (Q7ZYW9)
  IMP + NAD(+) + H2O = XMP + NADH + H(+) [RHEA:11708]

Not placed at a step:
Other members. Genes: impdh2 (A0A8M1PJD1)

Pathway: XMP biosynthesis via de novo pathway (purine metabolism) in Danio rerio.
